L-phenylalanine degradation in Mucuna pruriens

Class: Amino-acid degradation. Proteins placed by automatic annotation (unreviewed entries).

Sub-pathway: acetoacetate and fumarate from L-phenylalanine
Step 4 of 6: homogentisate 1,2-dioxygenase (EC 1.13.11.5). Genes: HGO (CR513_36089, A0A371FXU0)
  homogentisate + O2 = 4-maleylacetoacetate + H(+) [RHEA:15449]
Step 6 of 6: fumarylacetoacetase (EC 3.7.1.2). Genes: FAH (CR513_52581, A0A371EQZ6)
  4-fumarylacetoacetate + H2O = acetoacetate + fumarate + H(+) [RHEA:10244]
